MapMan bin: Vesicle trafficking > post-Golgi trafficking > vesicle tethering > HOPS/CORVET tethering complexes
Species: Cenchrus purpureus
Database: MapMan bin assignment (PLAZA 5.0)
Identifier: 22.3.4.9
Parent bin: Vesicle trafficking > post-Golgi trafficking > vesicle tethering
Child terms with annotated genes: Vesicle trafficking > post-Golgi trafficking > vesicle tethering > HOPS/CORVET tethering complexes > component VPS11 (2); Vesicle trafficking > post-Golgi trafficking > vesicle tethering > HOPS/CORVET tethering complexes > component VPS18 (2); Vesicle trafficking > post-Golgi trafficking > vesicle tethering > HOPS/CORVET tethering complexes > component VPS33 (4); Vesicle trafficking > post-Golgi trafficking > vesicle tethering > HOPS/CORVET tethering complexes > HOPS-specific component VPS39 (4); Vesicle trafficking > post-Golgi trafficking > vesicle tethering > HOPS/CORVET tethering complexes > HOPS-specific component VPS41/VAM2 (2); Vesicle trafficking > post-Golgi trafficking > vesicle tethering > HOPS/CORVET tethering complexes > CORVET-specific component VPS3 (4); Vesicle trafficking > post-Golgi trafficking > vesicle tethering > HOPS/CORVET tethering complexes > CORVET-specific component VPS8 (3)

Vesicle trafficking > post-Golgi trafficking > vesicle tethering > HOPS/CORVET tethering complexes > component VPS11 (2):
- GWHGAORA061407
- GWHGAORA023285

Vesicle trafficking > post-Golgi trafficking > vesicle tethering > HOPS/CORVET tethering complexes > component VPS18 (2):
GWHGAORA035990, GWHGAORA012928

Vesicle trafficking > post-Golgi trafficking > vesicle tethering > HOPS/CORVET tethering complexes > component VPS33 (4):
- GWHGAORA029759
- GWHGAORA043570
- GWHGAORA043571
- GWHGAORA054291

Vesicle trafficking > post-Golgi trafficking > vesicle tethering > HOPS/CORVET tethering complexes > HOPS-specific component VPS39 (4):
- GWHGAORA019390
- GWHGAORA051203
- GWHGAORA019423
- GWHGAORA018506

Vesicle trafficking > post-Golgi trafficking > vesicle tethering > HOPS/CORVET tethering complexes > HOPS-specific component VPS41/VAM2 (2):
- GWHGAORA020939
- GWHGAORA063593

Vesicle trafficking > post-Golgi trafficking > vesicle tethering > HOPS/CORVET tethering complexes > CORVET-specific component VPS3 (4):
GWHGAORA064062, GWHGAORA004818, GWHGAORA039754, GWHGAORA004727

Vesicle trafficking > post-Golgi trafficking > vesicle tethering > HOPS/CORVET tethering complexes > CORVET-specific component VPS8 (3):
GWHGAORA015083, GWHGAORA058150, GWHGAORA058123
